One subsystem of 1853130.6 (emmamglass/ProbioticsAndWomensHealth), a genome-scale metabolic model of Pseudomonas silesiensis: 5 reactions and 4 genes.
The model file names no subsystems; reactions are grouped by the subsystem or pathway that their identifiers have in BiGG, VMH, KEGG or MetaCyc, so a group may be only a fragment of its pathway.
The model names genes by KEGG entries, such as sct:SCAT_p0753. These are probably homologs, not this organism's own genes.

1. R09307
   (S)-Hemiketal → (S)-4-(3'-acetyl-5'-hydroxy-4'-oxo-1',4'-dihydronapthalen-2'-yl)-3-hydroxybutanoate  (cytosol)
   Genes: sct:SCAT_p0753

2. R09308, EC 4.2.1.-
   (S)-Hemiketal → (S)-DNPA + H2O  (cytosol)
   Genes: sct:SCAT_p0753

3. rxn04527
   (S)-DNPA + 2 H+ ⇌ 5-Deoxodihydrokalafungin  (cytosol)
   Genes: sdv:BN159_2506

4. S-Adenosyl-L-Methionine:4-Demethylpremithramycinone O-Methyltransferase, EC 2.1.1.-
   4-Demethylpremithramycinone + S-Adenosyl-L-methionine ⇌ Premithramycinone + S-Adenosyl-homocysteine + H+  (cytosol)
   Genes: ag:CAK50791

5. R09354
   Plicamycin → 4'-keto-mithramycin + 2 H+  (cytosol)
   Genes: ag:CAK50787

Subsystem: Biosynthesis of type II polyketide products